Lanosterol biosynthesis in Eolophus roseicapilla

Class: Terpene metabolism. Proteins placed by automatic annotation (unreviewed entries).

Sub-pathway: lanosterol from farnesyl diphosphate
Step 1 of 3: squalene synthase (EC 2.5.1.21). Genes: Fdft1 (EOLROS_R13292, A0A851XMK5)
  2 (2E,6E)-farnesyl diphosphate + NADH + H(+) = squalene + 2 diphosphate + NAD(+) [RHEA:32299]
  2 (2E,6E)-farnesyl diphosphate + NADPH + H(+) = squalene + 2 diphosphate + NADP(+) [RHEA:32295]
  presqualene diphosphate + NADPH + H(+) = squalene + diphosphate + NADP(+) [RHEA:22232]
  2 (2E,6E)-farnesyl diphosphate = presqualene diphosphate + diphosphate [RHEA:22672]
  presqualene diphosphate + NADH + H(+) = squalene + diphosphate + NAD(+) [RHEA:22228]
Step 2 of 3: squalene monooxygenase (EC 1.14.14.17). Genes: Sqle (EOLROS_R05259, A0A851XNN6)
  squalene + reduced [NADPH--hemoprotein reductase] + O2 = (S)-2,3-epoxysqualene + oxidized [NADPH--hemoprotein reductase] + H2O + H(+) [RHEA:25282]
